A KEGG organism pathway
Organism: Pseudanabaenococcus habilitatus (Prokaryotes > Bacteria > Cyanobacteriota > Pseudanabaenococcus)
Derived from the reference map by orthology, which does not show that the pathway is active here.

## Reactions
L-Glutamate => L-Glutamyl 5-phosphate. ATP + L-Glutamate <=> ADP + L-Glutamyl 5-phosphate (R00239, EC 2.7.2.11). Catalysed by glutamate 5-kinase: Syn7502_02934.
L-Glutamyl 5-phosphate => L-Glutamate 5-semialdehyde. L-Glutamate 5-semialdehyde + Orthophosphate + NADP+ <=> L-Glutamyl 5-phosphate + NADPH + H+ (R03313, EC 1.2.1.41). Catalysed by glutamate-5-semialdehyde dehydrogenase: Syn7502_00309, Syn7502_02655.

This pathway is Carbapenem biosynthesis - Pseudanabaenococcus habilitatus.
KEGG pathway synp00332
Class: Metabolism > Biosynthesis of other secondary metabolites

Carbapenems are broad-spectrum beta-lactam antibiotics, which are often considered as the antibiotics of last resort. A naturally occurring carbapenem, thienamycin, was first discovered in Streptomyces cattleya. This diagram shows how a simple carbapenem, carbapenem-3-carboxylate, is synthesized from malonyl-CoA and pyrroline-5-carboxylate. For structurally complex carbapenems, such as thienamycin, olivanic acid, epi-thienamycin and carbapenems of the OA-6129 group, uncertainty remains about the mechanism and timing for the inversion of the C-5 carbapenam bridgehead, the desaturation of the C-2/C-3 bond and the attachment of the C-2 and C-6 side chains.
